Organism: Rhizobacter koreensis. Proteins placed by automatic annotation (unreviewed entries).

Other members. Genes: HQN59_10865 (A0A7Y6TWS0)

Pathway: osmoregulated periplasmic glucan (OPG) biosynthesis (glycan metabolism) in Rhizobacter koreensis.
